L-threonine degradation via oxydo-reductase pathway in Marinicauda algicola

Class: Amino-acid degradation. Proteins placed by automatic annotation (unreviewed entries).

Sub-pathway: glycine from L-threonine
Step 2 of 2: glycine C-acetyltransferase (EC 2.3.1.29). Genes: kbl (E5163_15345, A0A4V3RXQ6)
  glycine + acetyl-CoA = (2S)-2-amino-3-oxobutanoate + CoA [RHEA:20736]
